Organism: Streptomyces carminius. Proteins placed by automatic annotation (unreviewed entries).

Other members. Genes: CUT44_24545 (A0A2M8LT91)

Pathway: glycosylphosphatidylinositol-anchor biosynthesis (glycolipid biosynthesis) in Streptomyces carminius.
